L-glutamate biosynthesis via GLT pathway in Neohortaea acidophila

Class: Amino-acid biosynthesis. Proteins placed by automatic annotation (unreviewed entries).

Sub-pathway: L-glutamate from 2-oxoglutarate and L-glutamine (NAD(+) route)
Step 1 of 1: glutamate synthase (NADH) (EC 1.4.1.14). Genes: BDY17DRAFT_328120 (A0A6A6PFS6)
  2 L-glutamate + NAD(+) = L-glutamine + 2-oxoglutarate + NADH + H(+) [RHEA:13753]
